# Multi-process regulation > SnRK1-kinase regulatory system

Organism: Lotus japonicus
Source: MapMan bin assignment (PLAZA 5.0)

Multi-process regulation > SnRK1-kinase regulatory system > SnRK1 protein kinase complex (14):
LjContig00081g0009195, Lj1g0019878, Lj3g0022217, Lj5g0015789, Lj1g0004941, LjContig00564g0024500, Lj1g0025883, Lj6g0018645, Lj6g0006467, Lj4g0019649, Lj4g0020824, Lj2g0018663, Lj5g0026589, Lj2g0016570

Multi-process regulation > SnRK1-kinase regulatory system > SnRK1-activating protein kinase (GRIK) (2):
Lj3g0014873, Lj3g0023786

Multi-process regulation > SnRK1-kinase regulatory system > SnRK1-interacting factor (FLZ) (16):
- Lj3g0004701
- Lj5g0018128
- Lj1g0000323
- Lj4g0011541
- Lj3g0007649
- Lj6g0020365
- Lj3g0026093
- Lj1g0005908
- Lj4g0001416
- Lj5g0026187
- Lj4g0003690
- Lj1g0020397
- Lj2g0021323
- Lj6g0010148
- Lj1g0026920
- Lj5g0006667

Identifier: 27.3
Parent bin: Multi-process regulation
Child terms with annotated genes: Multi-process regulation > SnRK1-kinase regulatory system > SnRK1 protein kinase complex (14); Multi-process regulation > SnRK1-kinase regulatory system > SnRK1-activating protein kinase (GRIK) (2); Multi-process regulation > SnRK1-kinase regulatory system > SnRK1-interacting factor (FLZ) (16)
